Organism: Spirodela polyrhiza
Source: MapMan bin assignment (MapMan store resource 545)

Genes assigned to this bin (2):
- spipo2g0037000
- spipo20g0037300

MapMan bin: Photosynthesis > photophosphorylation > photosystem I > LHC-I complex > component LHCa4
Identifier: 1.1.4.1.4
Parent bin: Photosynthesis > photophosphorylation > photosystem I > LHC-I complex
